EMBL GEMs Paenibacillus popilliae ATCC 14706: Purine and Pyrimidine Biosynthesis
Organism: Paenibacillus popilliae ATCC 14706
20 reactions and 21 genes.
The model file names no subsystems; reactions are grouped by the subsystem or pathway that their identifiers have in BiGG, VMH, KEGG or MetaCyc, so a group may be only a fragment of its pathway.

1. Adenylosuccinate synthase (ADSS), EC 6.3.4.4
   L-Aspartate + GTP + IMP -> N6-(1,2-Dicarboxyethyl)-AMP + GDP + 2 H+ + Phosphate  (cytosol)
   Genes: WP_042227518.1

2. Adenylsuccinate lyase (ADSL1r), EC 4.3.2.2
   N6-(1,2-Dicarboxyethyl)-AMP <-> AMP + Fumarate  (cytosol)
   Genes: WP_006287867.1

3. Adenylosuccinate lyase (ADSL2r), EC 4.3.2.2
   (S)-2-[5-Amino-1-(5-phospho-D-ribosyl)imidazole-4-carboxamido]succinate <-> 5-Amino-1-(5-Phospho-D-ribosyl)imidazole-4-carboxamide + Fumarate  (cytosol)
   Genes: WP_006287867.1

4. Phosphoribosylaminoimidazolecarboxamide formyltransferase (AICART), EC 2.1.2.3
   10-Formyltetrahydrofolate + 5-Amino-1-(5-Phospho-D-ribosyl)imidazole-4-carboxamide <-> 5-Formamido-1-(5-phospho-D-ribosyl)imidazole-4-carboxamide + 5,6,7,8-Tetrahydrofolate  (cytosol)
   Genes: WP_042229630.1

5. Phosphoribosylglycinamide formyltransferase (GARFT), EC 2.1.2.2
   10-Formyltetrahydrofolate + N1-(5-Phospho-D-ribosyl)glycinamide <-> N2-Formyl-N1-(5-phospho-D-ribosyl)glycinamide + H+ + 5,6,7,8-Tetrahydrofolate  (cytosol)
   Genes: WP_006287874.1

6. Aspartate carbamoyltransferase (ASPCT), EC 2.1.3.2
   L-Aspartate + Carbamoyl phosphate -> N-Carbamoyl-L-aspartate + H+ + Phosphate  (cytosol)
   Genes: WP_006286399.1

7. Dihydroorotase (DHORTS), EC 3.5.2.3
   (S)-Dihydroorotate + H2O <-> N-Carbamoyl-L-aspartate + H+  (cytosol)
   Genes: WP_006286398.1

8. CTP synthase (glutamine) (CTPS2), EC 6.3.4.2
   ATP + L-Glutamine + H2O + UTP -> ADP + CTP + L-Glutamate + 2 H+ + Phosphate  (cytosol)
   Genes: WP_006284849.1

9. Dihydoorotic acid dehydrogenase (quinone8) (DHORD2)
   (S)-Dihydroorotate + Ubiquinone-8 -> Orotate + Ubiquinol-8  (cytosol)
   Genes: WP_042229359.1

10. Orotate phosphoribosyltransferase (ORPT), EC 2.4.2.10
   Orotidine 5'-phosphate + Diphosphate <-> Orotate + 5-Phospho-alpha-D-ribose 1-diphosphate  (cytosol)
   Genes: WP_006286394.1

11. Glutamine phosphoribosyldiphosphate amidotransferase (GLUPRT), EC 2.4.2.14
   L-Glutamine + H2O + 5-Phospho-alpha-D-ribose 1-diphosphate -> L-Glutamate + Diphosphate + 5-Phospho-beta-D-ribosylamine  (cytosol)
   Genes: WP_006287872.1

12. Phosphoribosylglycinamide synthase (PRAGSr), EC 6.3.4.13
   ATP + Glycine + 5-Phospho-beta-D-ribosylamine <-> ADP + N1-(5-Phospho-D-ribosyl)glycinamide + H+ + Phosphate  (cytosol)
   Genes: WP_006287876.1

13. Dihydroorotic acid (menaquinone-8) (DHORD5)
   (S)-Dihydroorotate + Menaquinone 8 -> Menaquinol 8 + Orotate  (cytosol)
   Genes: WP_042229359.1 or (WP_006286019.1 and WP_006286021.1)

14. Dihydoorotic acid dehydrogenase  irreversible (DHORDi), EC 1.3.99.11
   (S)-Dihydroorotate + O2 -> Hydrogen peroxide + Orotate  (cytosol)
   Genes: WP_042229359.1

15. IMP dehydrogenase (IMPD), EC 1.1.1.205
   H2O + IMP + Nicotinamide adenine dinucleotide -> H+ + Nicotinamide adenine dinucleotide - reduced + Xanthosine 5'-phosphate  (cytosol)
   Genes: WP_006283893.1 or WP_006284879.1 or WP_006284976.1

16. GMP synthase (GMPS2), EC 6.3.5.2
   ATP + L-Glutamine + H2O + Xanthosine 5'-phosphate -> AMP + L-Glutamate + GMP + 2 H+ + Diphosphate  (cytosol)
   Genes: WP_042227641.1

17. Guanylate kinase  GMPdATP (GK2), EC 2.7.4.8
   DATP + GMP <-> DADP + GDP  (cytosol)
   Genes: WP_042227496.1

18. Orotidine-5'-phosphate decarboxylase (OMPDC), EC 4.1.1.23
   H+ + Orotidine 5'-phosphate -> CO2 + UMP  (cytosol)
   Genes: WP_006286395.1

19. Phosphoribosylaminoimidazole synthase (PRAIS), EC 6.3.3.1
   ATP + 2-(Formamido)-N1-(5-phospho-D-ribosyl)acetamidine -> ADP + 5-amino-1-(5-phospho-D-ribosyl)imidazole + 2 H+ + Phosphate  (cytosol)
   Genes: WP_042229628.1

20. Phosphoribosylaminoimidazolesuccinocarboxamide synthase (PRASCSi), EC 6.3.2.6
   5-amino-1-(5-phospho-D-ribosyl)imidazole-4-carboxylate + L-Aspartate + ATP -> (S)-2-[5-Amino-1-(5-phospho-D-ribosyl)imidazole-4-carboxamido]succinate + ADP + H+ + Phosphate  (cytosol)
   Genes: WP_006287868.1